Glycogen biosynthesis in Tieghemostelium lacteum

Class: Glycan biosynthesis. Proteins placed by automatic annotation (unreviewed entries).

Member: glycogen(starch) synthase (EC 2.4.1.11). Genes: DLAC_08112 (A0A151ZB88)
  [(1->4)-alpha-D-glucosyl](n) + UDP-alpha-D-glucose = [(1->4)-alpha-D-glucosyl](n+1) + UDP + H(+) [RHEA:18549]
